Protoheme biosynthesis in Priestia megaterium NBRC 15308 = ATCC 14581

Class: Porphyrin-containing compound metabolism. Proteins placed by automatic annotation (unreviewed entries).

Member: coproporphyrinogen III oxidase (coproporphyrin-forming) (EC 1.3.3.15). Genes: hemG (BG04_2892, A0A0B6AN05), hemG (BG04_892, A0A0B6APU8)
  coproporphyrinogen III + 3 O2 = coproporphyrin III + 3 H2O2 [RHEA:43436]
Member: coproporphyrin ferrochelatase (EC 4.99.1.9). Genes: hemH (BG04_2891, A0A0B6AHE3)
  Fe-coproporphyrin III + 2 H(+) = coproporphyrin III + Fe(2+) [RHEA:49572]
